Cell cycle organisation > mitosis and meiosis > meiotic recombination > meiotic crossover > class I interference-sensitive crossover pathway > transverse filament protein of synaptonemal complex (ZYP1/ZIP1)
Brassica rapa, MapMan bin assignment (PLAZA 5.0)

Identifier: 13.3.5.5.1.3
Parent bin: Cell cycle organisation > mitosis and meiosis > meiotic recombination > meiotic crossover > class I interference-sensitive crossover pathway

Genes assigned to this bin (2):
- BraA07t30407Z
- BraA07t31861Z
